CD84
Organism: Sus scrofa

Ligands in cell-cell communication lists:
- CD84: listed by ConnectomeDB2025; inferred from the human pair; PMID 11564780